Cholesterol biosynthesis in Neomonachus schauinslandi

Class: Steroid biosynthesis. Proteins placed by automatic annotation (unreviewed entries).

Member: Delta(14)-sterol reductase (EC 1.3.1.70). Genes: TM7SF2 (A0A2Y9GVC7)
  4,4-dimethyl-5alpha-cholesta-8,24-dien-3beta-ol + NADP(+) = 4,4-dimethyl-5alpha-cholesta-8,14,24-trien-3beta-ol + NADPH + H(+) [RHEA:18561]
  4,4-dimethyl-8,14-cholestadien-3beta-ol + NADPH + H(+) = 4,4-dimethyl-5alpha-cholest-8-en-3beta-ol + NADP(+) [RHEA:46812]
  5alpha-cholest-8,14-dien-3beta-ol + NADPH + H(+) = 5alpha-cholest-8-en-3beta-ol + NADP(+) [RHEA:46456]
Member: diphosphomevalonate decarboxylase (EC 4.1.1.33). Genes: MVD (A0A2Y9GY36)
  (R)-5-diphosphomevalonate + ATP = isopentenyl diphosphate + ADP + CO2 + phosphate [RHEA:23732]
Member: 7-dehydrocholesterol reductase (EC 1.3.1.21); cholesterol-5,6-oxide hydrolase (EC 3.3.2.11). Genes: DHCR7 (A0A2Y9GNJ9)
  cholesterol + NADP(+) = 7-dehydrocholesterol + NADPH + H(+) [RHEA:23984]
  7-dehydrodesmosterol + NADPH + H(+) = desmosterol + NADP(+) [RHEA:46740]
  5,6beta-epoxy-5beta-cholestan-3beta-ol + H2O = 5alpha-cholestane-3beta,5,6beta-triol [RHEA:15113]
  5,6alpha-epoxy-5alpha-cholestan-3beta-ol + H2O = 5alpha-cholestane-3beta,5,6beta-triol [RHEA:11964]
Member: Delta(14)-sterol reductase (EC 1.3.1.70). Genes: TM7SF2 (A0A2Y9GPK1)
  5alpha-cholest-8,14-dien-3beta-ol + NADPH + H(+) = 5alpha-cholest-8-en-3beta-ol + NADP(+) [RHEA:46456]
  4,4-dimethyl-5alpha-cholesta-8,24-dien-3beta-ol + NADP(+) = 4,4-dimethyl-5alpha-cholesta-8,14,24-trien-3beta-ol + NADPH + H(+) [RHEA:18561]
  4,4-dimethyl-8,14-cholestadien-3beta-ol + NADPH + H(+) = 4,4-dimethyl-5alpha-cholest-8-en-3beta-ol + NADP(+) [RHEA:46812]
Member: Delta(14)-sterol reductase (EC 1.3.1.70). Genes: LBR (A0A2Y9GAJ9)
  5alpha-cholest-8,14-dien-3beta-ol + NADPH + H(+) = 5alpha-cholest-8-en-3beta-ol + NADP(+) [RHEA:46456]
  4,4-dimethyl-8,14-cholestadien-3beta-ol + NADPH + H(+) = 4,4-dimethyl-5alpha-cholest-8-en-3beta-ol + NADP(+) [RHEA:46812]
  4,4-dimethyl-5alpha-cholesta-8,24-dien-3beta-ol + NADP(+) = 4,4-dimethyl-5alpha-cholesta-8,14,24-trien-3beta-ol + NADPH + H(+) [RHEA:18561]
